# Amino acid metabolism > degradation > branched-chain amino acid

Organism: Prasinoderma coloniale
Source: MapMan bin assignment (PLAZA 5.0)

Amino acid metabolism > degradation > branched-chain amino acid > branched-chain aminotransferase (BCAT) (3):
PRCOL_00004433, PRCOL_00004605, PRCOL_00005233

Amino acid metabolism > degradation > branched-chain amino acid > branched-chain alpha-keto acid dehydrogenase complex (3):
PRCOL_00005038, PRCOL_00006115, PRCOL_00005061

Amino acid metabolism > degradation > branched-chain amino acid > isovaleryl-CoA-dehydrogenase (IVDH) (1):
PRCOL_00006365

Amino acid metabolism > degradation > branched-chain amino acid > leucine (3):
- PRCOL_00000070
- PRCOL_00000103
- PRCOL_00006414

Amino acid metabolism > degradation > branched-chain amino acid > valine (2):
PRCOL_00002051, PRCOL_00006980

Amino acid metabolism > degradation > branched-chain amino acid > isoleucine (1):
PRCOL_00002051

Amino acid metabolism > degradation > branched-chain amino acid > acyl-CoA dehydrogenase oxidation (3):
- PRCOL_00001901
- PRCOL_00002410
- PRCOL_00003135

Identifier: 4.2.7
Parent bin: Amino acid metabolism > degradation
Child terms with annotated genes: Amino acid metabolism > degradation > branched-chain amino acid > branched-chain aminotransferase (BCAT) (3); Amino acid metabolism > degradation > branched-chain amino acid > branched-chain alpha-keto acid dehydrogenase complex (3); Amino acid metabolism > degradation > branched-chain amino acid > isovaleryl-CoA-dehydrogenase (IVDH) (1); Amino acid metabolism > degradation > branched-chain amino acid > leucine (3); Amino acid metabolism > degradation > branched-chain amino acid > valine (2); Amino acid metabolism > degradation > branched-chain amino acid > isoleucine (1); Amino acid metabolism > degradation > branched-chain amino acid > acyl-CoA dehydrogenase oxidation (3)
